L-lysine biosynthesis via DAP pathway in Brevundimonas aurantiaca

Class: Amino-acid biosynthesis. Proteins placed by automatic annotation (unreviewed entries).

Sub-pathway: (S)-tetrahydrodipicolinate from L-aspartate
Step 1 of 4: aspartate kinase (EC 2.7.2.4). Genes: GGQ93_001891 (A0A7W9C7R2)
  L-aspartate + ATP = 4-phospho-L-aspartate + ADP [RHEA:23776]
Step 2 of 4: aspartate-semialdehyde dehydrogenase (EC 1.2.1.11). Genes: asd (GGQ93_001821, A0A7W9C6V8), asd (GGQ93_002616, A0A7W9C8F4)
  L-aspartate 4-semialdehyde + phosphate + NADP(+) = 4-phospho-L-aspartate + NADPH + H(+) [RHEA:24284]
Step 3 of 4: 4-hydroxy-tetrahydrodipicolinate synthase (EC 4.3.3.7). Genes: dapA (GGQ93_001085, A0A7W9C5Z2)
  L-aspartate 4-semialdehyde + pyruvate = (2S,4S)-4-hydroxy-2,3,4,5-tetrahydrodipicolinate + H2O + H(+) [RHEA:34171]
Step 4 of 4: 4-hydroxy-tetrahydrodipicolinate reductase (EC 1.17.1.8). Genes: dapB (GGQ93_001824, A0A7W9F8L4)
  (S)-2,3,4,5-tetrahydrodipicolinate + NADP(+) + H2O = (2S,4S)-4-hydroxy-2,3,4,5-tetrahydrodipicolinate + NADPH + H(+) [RHEA:35331]
  (S)-2,3,4,5-tetrahydrodipicolinate + NAD(+) + H2O = (2S,4S)-4-hydroxy-2,3,4,5-tetrahydrodipicolinate + NADH + H(+) [RHEA:35323]

Sub-pathway: LL-2,6-diaminopimelate from (S)-tetrahydrodipicolinate (succinylase route)
Step 1 of 3: 2,3,4,5-tetrahydropyridine-2,6-dicarboxylate N-succinyltransferase (EC 2.3.1.117). Genes: dapD (GGQ93_002555, A0A7W9C8M3)
  (S)-2,3,4,5-tetrahydrodipicolinate + succinyl-CoA + H2O = (S)-2-succinylamino-6-oxoheptanedioate + CoA [RHEA:17325]
Step 3 of 3: succinyl-diaminopimelate desuccinylase (EC 3.5.1.18). Genes: dapE (GGQ93_001922, A0A7W9C7K1)
  N-succinyl-(2S,6S)-2,6-diaminopimelate + H2O = (2S,6S)-2,6-diaminopimelate + succinate [RHEA:22608]

Sub-pathway: DL-2,6-diaminopimelate from LL-2,6-diaminopimelate
Step 1 of 1: diaminopimelate epimerase (EC 5.1.1.7). Genes: dapF (GGQ93_001685, A0A7W9C6W0)
  (2S,6S)-2,6-diaminopimelate = meso-2,6-diaminopimelate [RHEA:15393]

Sub-pathway: L-lysine from DL-2,6-diaminopimelate
Step 1 of 1: diaminopimelate decarboxylase (EC 4.1.1.20). Genes: lysA (GGQ93_003027, A0A7W9C9I1)
  meso-2,6-diaminopimelate + H(+) = L-lysine + CO2 [RHEA:15101]
